Organism: Meiothermus luteus. Proteins placed by automatic annotation (unreviewed entries).

Member: ribonucleoside-diphosphate reductase (EC 1.17.4.1). Genes: nrdE (Mlute_00566, A0A399EYD4)
  a 2'-deoxyribonucleoside 5'-diphosphate + [thioredoxin]-disulfide + H2O = a ribonucleoside 5'-diphosphate + [thioredoxin]-dithiol [RHEA:23252]
Other members. Genes: nrdF (Mlute_00564, A0A399EXY3)

Pathway: DNA replication (genetic information processing) in Meiothermus luteus.
